Pathway: Tryptophan metabolism - Mycobacterium kokjensenii
KEGG pathway mkk00380
Organism: Mycobacterium kokjensenii (Prokaryotes > Bacteria > Actinomycetota > Mycolicibacter)
The steps and any description are KEGG's general ones. This genome's genes are matched to them by orthology.
Only part of this genome's gene assignments is listed here.
Class: Metabolism > Amino acid metabolism

Reactions:
- Indole-3-acetaldehyde => Indole-3-acetate. Indole-3-acetaldehyde + NAD+ + H2O <=> Indole-3-acetate + NADH + H+ (R02678, EC 1.2.1.3). Catalysed by aldehyde dehydrogenase (NAD+): MU0083_003215.
- 2-Oxoadipate => Glutaryl-CoA. 2-Oxoadipate + CoA + NAD+ <=> Glutaryl-CoA + CO2 + NADH + H+ (R01933, EC 1.2.1.-). Catalysed by dihydrolipoyl dehydrogenase: lpdA (MU0083_000398).
- Crotonoyl-CoA => (S)-3-Hydroxybutanoyl-CoA. (S)-3-Hydroxybutanoyl-CoA <=> Crotonoyl-CoA + H2O (R03026, EC 4.2.1.17). Catalysed by enoyl-CoA hydratase: MU0083_000952.
- Acetoacetyl-CoA => Acetyl-CoA. 2 Acetyl-CoA <=> CoA + Acetoacetyl-CoA (R00238, EC 2.3.1.9). Catalysed by acetyl-CoA C-acetyltransferase: MU0083_000730, MU0083_001844, MU0083_003138.
- 5-Hydroxyindoleacetaldehyde => 5-Hydroxyindoleacetate. 5-Hydroxyindoleacetaldehyde + NAD+ + H2O <=> 5-Hydroxyindoleacetate + H+ + NADH (R04903, EC 1.2.1.3). Catalysed by aldehyde dehydrogenase (NAD+): MU0083_003215.
